A KEGG organism pathway
Organism: Brevundimonas goettingensis (Prokaryotes > Bacteria > Alphaproteobacteria > Brevundimonas)
Derived from the reference map by orthology, which does not show that the pathway is active here.

Reaction sequence 1
Step 1: 5-Phospho-alpha-D-ribose 1-diphosphate + L-Glutamine => 5-Phosphoribosylamine. 5-Phosphoribosylamine + Diphosphate + L-Glutamate <=> L-Glutamine + 5-Phospho-alpha-D-ribose 1-diphosphate + H2O (R01072, EC 2.4.2.14). Catalysed by amidophosphoribosyltransferase: IFJ75_08950.
Step 2: 5-Phosphoribosylamine => 5'-Phosphoribosylglycinamide. ATP + 5-Phosphoribosylamine + Glycine <=> ADP + Orthophosphate + 5'-Phosphoribosylglycinamide (R04144, EC 6.3.4.13). Catalysed by phosphoribosylamine---glycine ligase: purD (IFJ75_09760).
Step 3: 5'-Phosphoribosylglycinamide => 5'-Phosphoribosyl-N-formylglycinamide. 10-Formyltetrahydrofolate + 5'-Phosphoribosylglycinamide <=> Tetrahydrofolate + 5'-Phosphoribosyl-N-formylglycinamide (R04325, EC 2.1.2.2). Catalysed by phosphoribosylglycinamide formyltransferase 1: IFJ75_06055. Alternatively: Formate + ATP + 5'-Phosphoribosylglycinamide <=> ADP + Orthophosphate + 5'-Phosphoribosyl-N-formylglycinamide (R06974, EC 6.3.1.21). Catalysed by phosphoribosylglycinamide formyltransferase 2: purT (IFJ75_01400).
Step 4: 5'-Phosphoribosyl-N-formylglycinamide => 2-(Formamido)-N1-(5'-phosphoribosyl)acetamidine. ATP + 5'-Phosphoribosyl-N-formylglycinamide + L-Glutamine + H2O <=> ADP + Orthophosphate + 2-(Formamido)-N1-(5'-phosphoribosyl)acetamidine + L-Glutamate (R04463, EC 6.3.5.3). Catalysed by phosphoribosylformylglycinamidine synthase subunit PurS: purS (IFJ75_01520); phosphoribosylformylglycinamidine synthase subunit PurQ / glutaminase: purQ (IFJ75_01500); phosphoribosylformylglycinamidine synthase subunit PurL: purL (IFJ75_01470).
Step 5: 2-(Formamido)-N1-(5'-phosphoribosyl)acetamidine => Aminoimidazole ribotide. ATP + 2-(Formamido)-N1-(5'-phosphoribosyl)acetamidine <=> ADP + Orthophosphate + Aminoimidazole ribotide (R04208, EC 6.3.3.1). Catalysed by phosphoribosylformylglycinamidine cyclo-ligase: IFJ75_06065.
Step 6: Aminoimidazole ribotide => 5-Carboxyamino-1-(5-phospho-D-ribosyl)imidazole. ATP + Aminoimidazole ribotide + HCO3- <=> ADP + Orthophosphate + 5-Carboxyamino-1-(5-phospho-D-ribosyl)imidazole (R07404, EC 6.3.4.18). Catalysed by 5-(carboxyamino)imidazole ribonucleotide synthase: IFJ75_09350.
Step 7: 5-Carboxyamino-1-(5-phospho-D-ribosyl)imidazole <=> 1-(5-Phospho-D-ribosyl)-5-amino-4-imidazolecarboxylate (R07405, EC 5.4.99.18). Catalysed by 5-(carboxyamino)imidazole ribonucleotide mutase: purE (IFJ75_09345).
Step 8: 1-(5-Phospho-D-ribosyl)-5-amino-4-imidazolecarboxylate <=> 1-(5'-Phosphoribosyl)-5-amino-4-(N-succinocarboxamide)-imidazole. ATP + 1-(5-Phospho-D-ribosyl)-5-amino-4-imidazolecarboxylate + L-Aspartate <=> ADP + Orthophosphate + 1-(5'-Phosphoribosyl)-5-amino-4-(N-succinocarboxamide)-imidazole (R04591, EC 6.3.2.6). Catalysed by phosphoribosylaminoimidazole-succinocarboxamide synthase: IFJ75_01525.
Step 9: 1-(5'-Phosphoribosyl)-5-amino-4-(N-succinocarboxamide)-imidazole <=> 1-(5'-Phosphoribosyl)-5-amino-4-imidazolecarboxamide. 1-(5'-Phosphoribosyl)-5-amino-4-(N-succinocarboxamide)-imidazole <=> Fumarate + 1-(5'-Phosphoribosyl)-5-amino-4-imidazolecarboxamide (R04559, EC 4.3.2.2). Catalysed by adenylosuccinate lyase: IFJ75_01550.
Step 10: 1-(5'-Phosphoribosyl)-5-amino-4-imidazolecarboxamide => 1-(5'-Phosphoribosyl)-5-formamido-4-imidazolecarboxamide. 10-Formyltetrahydrofolate + 1-(5'-Phosphoribosyl)-5-amino-4-imidazolecarboxamide <=> Tetrahydrofolate + 1-(5'-Phosphoribosyl)-5-formamido-4-imidazolecarboxamide (R04560, EC 2.1.2.3). Catalysed by phosphoribosylaminoimidazolecarboxamide formyltransferase / IMP cyclohydrolase: purH (IFJ75_17830).
Step 11: 1-(5'-Phosphoribosyl)-5-formamido-4-imidazolecarboxamide <=> IMP. IMP + H2O <=> 1-(5'-Phosphoribosyl)-5-formamido-4-imidazolecarboxamide (R01127, EC 3.5.4.10). Catalysed by phosphoribosylaminoimidazolecarboxamide formyltransferase / IMP cyclohydrolase: purH.

Reaction sequence 2 (genes listed for only part of it)
Step 1: AMP => IMP. Reaction R00181. No gene is listed for this step.
Step 2: IMP => Inosine. IMP + H2O <=> Inosine + Orthophosphate (R01126, EC 3.1.3.5). Catalysed by 5'/3'-nucleotidase: surE (IFJ75_10725).
Step 3: From the substrate of step 1: AMP => Adenosine. AMP + H2O <=> Adenosine + Orthophosphate (R00183, EC 3.1.3.5). Catalysed by 5'/3'-nucleotidase: surE.
Step 4: Adenosine => Inosine. Adenosine + H2O <=> Inosine + Ammonia (R01560, EC 3.5.4.4). Catalysed by purine-nucleoside/S-methyl-5'-thioadenosine phosphorylase / adenosine deaminase: IFJ75_10605.
Step 5: Inosine <=> Hypoxanthine. Inosine + Orthophosphate <=> Hypoxanthine + alpha-D-Ribose 1-phosphate (R01863, EC 2.4.2.1). Catalysed by purine-nucleoside/S-methyl-5'-thioadenosine phosphorylase / adenosine deaminase: IFJ75_10605.
Step 6: Hypoxanthine => Xanthine. Hypoxanthine + NAD+ + H2O <=> Xanthine + NADH + H+ (R01768, EC 1.17.1.4). Catalysed by xanthine dehydrogenase YagR molybdenum-binding subunit: IFJ75_08215; xanthine dehydrogenase YagS FAD-binding subunit: IFJ75_08220; xanthine dehydrogenase YagT iron-sulfur-binding subunit: paoA (IFJ75_08225).
Step 7: Xanthine => Urate. Xanthine + NAD+ + H2O <=> Urate + NADH + H+ (R02103, EC 1.17.1.4). Catalysed by xanthine dehydrogenase YagR molybdenum-binding subunit: IFJ75_08215; xanthine dehydrogenase YagS FAD-binding subunit: IFJ75_08220; xanthine dehydrogenase YagT iron-sulfur-binding subunit: paoA.

Reaction sequence 3
Step 1: IMP => Xanthosine 5'-phosphate. IMP + NAD+ + H2O <=> Xanthosine 5'-phosphate + NADH + H+ (R01130, EC 1.1.1.205). Catalysed by IMP dehydrogenase: guaB (IFJ75_04050).
Step 2: Xanthosine 5'-phosphate => GMP. ATP + Xanthosine 5'-phosphate + Ammonia <=> AMP + Diphosphate + GMP (R01230, EC 6.3.5.2). Catalysed by GMP synthase (glutamine-hydrolysing): guaA (IFJ75_04070). Alternatively: ATP + Xanthosine 5'-phosphate + L-Glutamine + H2O <=> AMP + Diphosphate + GMP + L-Glutamate (R01231, EC 6.3.5.2). Catalysed by GMP synthase (glutamine-hydrolysing): guaA.
Step 3: GMP <=> GDP. ATP + GMP <=> ADP + GDP (R00332, EC 2.7.4.8). Catalysed by guanylate kinase: gmk (IFJ75_08865).
Step 4: GDP <=> GTP. ATP + GDP <=> ADP + GTP (R00330, EC 2.7.4.6). Catalysed by nucleoside-diphosphate kinase: ndk (IFJ75_06040).

Reaction sequence 4
Step 1: IMP => N6-(1,2-Dicarboxyethyl)-AMP. GTP + IMP + L-Aspartate <=> GDP + Orthophosphate + N6-(1,2-Dicarboxyethyl)-AMP (R01135, EC 6.3.4.4). Catalysed by adenylosuccinate synthase: IFJ75_01325.
Step 2: N6-(1,2-Dicarboxyethyl)-AMP => AMP. N6-(1,2-Dicarboxyethyl)-AMP <=> Fumarate + AMP (R01083, EC 4.3.2.2). Catalysed by adenylosuccinate lyase: IFJ75_01550.
Step 3: AMP <=> ADP. ATP + AMP <=> 2 ADP (R00127, EC 2.7.4.3). Catalysed by adenylate kinase: IFJ75_02065.
Step 4: ADP <=> ATP. ATP + NDP <=> ADP + Nucleoside triphosphate (R00331, EC 2.7.4.6). Catalysed by nucleoside-diphosphate kinase: ndk.

Reaction sequence 5
Step 1: ADP => dADP. dADP + Thioredoxin disulfide + H2O <=> Thioredoxin + ADP (R02017, EC 1.17.4.1). Catalysed by ribonucleoside-diphosphate reductase alpha chain: IFJ75_06115, IFJ75_17880; ribonucleoside-diphosphate reductase beta chain: IFJ75_17940.
Step 2: dADP <=> dATP. ATP + dADP <=> ADP + dATP (R01137, EC 2.7.4.6). Catalysed by nucleoside-diphosphate kinase: ndk.
Step 3: New starting compound: GDP => dGDP. dGDP + Thioredoxin disulfide + H2O <=> GDP + Thioredoxin (R02019, EC 1.17.4.1). Catalysed by ribonucleoside-diphosphate reductase alpha chain: IFJ75_06115, IFJ75_17880; ribonucleoside-diphosphate reductase beta chain: IFJ75_17940.
Step 4: dGDP <=> dGTP. ATP + dGDP <=> ADP + dGTP (R01857, EC 2.7.4.6). Catalysed by nucleoside-diphosphate kinase: ndk.
Step 5: New starting compound: CDP => dCDP. dCDP + Thioredoxin disulfide + H2O <=> Thioredoxin + CDP (R02024, EC 1.17.4.1). Catalysed by ribonucleoside-diphosphate reductase alpha chain: IFJ75_06115, IFJ75_17880; ribonucleoside-diphosphate reductase beta chain: IFJ75_17940.
Step 6: dCDP => dCTP. ATP + dCDP <=> ADP + dCTP (R02326, EC 2.7.4.6). Catalysed by nucleoside-diphosphate kinase: ndk.
Step 7: New starting compound: UDP => dUDP. dUDP + Thioredoxin disulfide + H2O <=> Thioredoxin + UDP (R02018, EC 1.17.4.1). Catalysed by ribonucleoside-diphosphate reductase alpha chain: IFJ75_06115, IFJ75_17880; ribonucleoside-diphosphate reductase beta chain: IFJ75_17940.
Step 8: dUDP => dUTP. ATP + dUDP <=> ADP + dUTP (R02331, EC 2.7.4.6). Catalysed by nucleoside-diphosphate kinase: ndk.

Reaction sequence 6 (genes listed for only part of it)
Step 1: GMP => Guanosine. GMP + H2O <=> Guanosine + Orthophosphate (R01227, EC 3.1.3.5). Catalysed by 5'/3'-nucleotidase: surE.
Step 2: Guanosine <=> Guanine. Guanosine + Orthophosphate <=> Guanine + alpha-D-Ribose 1-phosphate (R02147, EC 2.4.2.1). Catalysed by purine-nucleoside/S-methyl-5'-thioadenosine phosphorylase / adenosine deaminase: IFJ75_10605.
Step 3: Guanine => Xanthine. Reaction R01676. No gene is listed for this step.
Step 4: Xanthine => Urate. Reaction R02103 (IFJ75_08215, IFJ75_08220, paoA), as in step 7 of reaction sequence 2.

Further reactions
D-Ribose 5-phosphate => 5-Phospho-alpha-D-ribose 1-diphosphate. ATP + D-Ribose 5-phosphate <=> AMP + 5-Phospho-alpha-D-ribose 1-diphosphate (R01049, EC 2.7.6.1). Catalysed by ribose-phosphate pyrophosphokinase: IFJ75_12000.
AMP => Adenine. AMP + H2O <=> Adenine + D-Ribose 5-phosphate (R00182, EC 3.2.2.4). Catalysed by AMP nucleosidase: IFJ75_19105.
Adenine => Hypoxanthine. Adenine + H2O <=> Hypoxanthine + Ammonia (R01244, EC 3.5.4.2). Catalysed by adenine deaminase: IFJ75_05525.
Hypoxanthine => IMP. IMP + Diphosphate <=> Hypoxanthine + 5-Phospho-alpha-D-ribose 1-diphosphate (R01132, EC 2.4.2.8). Catalysed by hypoxanthine phosphoribosyltransferase: IFJ75_14985.
dAMP <=> dADP. ATP + dAMP <=> ADP + dADP (R01547, EC 2.7.4.3). Catalysed by adenylate kinase: IFJ75_02065.
dAMP <=> Deoxyadenosine. dAMP + H2O <=> Deoxyadenosine + Orthophosphate (R02088, EC 3.1.3.5, 3.1.3.89). Catalysed by 5'/3'-nucleotidase: surE; 5'-nucleotidase: IFJ75_10945.
Adenosine <=> Adenine. Adenosine + Orthophosphate <=> Adenine + alpha-D-Ribose 1-phosphate (R01561, EC 2.4.2.1). Catalysed by purine-nucleoside/S-methyl-5'-thioadenosine phosphorylase / adenosine deaminase: IFJ75_10605.
Xanthine => Xanthosine 5'-phosphate. Xanthosine 5'-phosphate + Diphosphate <=> Xanthine + 5-Phospho-alpha-D-ribose 1-diphosphate (R02142, EC 2.4.2.8). Catalysed by hypoxanthine phosphoribosyltransferase: IFJ75_14985.
Xanthosine 5'-phosphate => Xanthosine. Xanthosine 5'-phosphate + H2O <=> Xanthosine + Orthophosphate (R02719, EC 3.1.3.5). Catalysed by 5'/3'-nucleotidase: surE.
ATP => AMP. ATP + H2O <=> AMP + Diphosphate (R00087, EC 3.6.1.9). Catalysed by nucleoside triphosphate diphosphatase: mazG (IFJ75_06650).
Guanine => GMP. GMP + Diphosphate <=> Guanine + 5-Phospho-alpha-D-ribose 1-diphosphate (R01229, EC 2.4.2.8). Catalysed by hypoxanthine phosphoribosyltransferase: IFJ75_14985.
dGTP => dGMP. dGTP + H2O <=> dGMP + Diphosphate (R01855, EC 3.6.1.-). Catalysed by XTP/dITP diphosphohydrolase: rdgB (IFJ75_17275).
dGMP <=> Deoxyguanosine. dGMP + H2O <=> Deoxyguanosine + Orthophosphate (R01968, EC 3.1.3.5, 3.1.3.89). Catalysed by 5'/3'-nucleotidase: surE; 5'-nucleotidase: IFJ75_10945.
dGMP <=> dGDP. ATP + dGMP <=> ADP + dGDP (R02090, EC 2.7.4.8). Catalysed by guanylate kinase: gmk.
N6-Succino-2-amino-2'-deoxyadenylate => dZMP. N6-Succino-2-amino-2'-deoxyadenylate <=> dZMP + Fumarate (R12851, EC 4.3.2.2). Catalysed by adenylosuccinate lyase: IFJ75_01550.
dZMP => dZDP. dZMP + ATP <=> dZDP + ADP (R12852, EC 2.7.4.8). Catalysed by guanylate kinase: gmk.
dZDP => dZTP. dZDP + ATP <=> dZTP + ADP (R12853, EC 2.7.4.6). Catalysed by nucleoside-diphosphate kinase: ndk.
dGTP => Deoxyguanosine. dGTP + H2O <=> Deoxyguanosine + Triphosphate (R01856, EC 3.1.5.1). Catalysed by dGTPase: IFJ75_05480.
GTP => GMP. GTP + H2O <=> GMP + Diphosphate (R00426, EC 3.6.1.9). Catalysed by nucleoside triphosphate diphosphatase: mazG.
GTP => Guanosine 3'-diphosphate 5'-triphosphate. ATP + GTP <=> AMP + Guanosine 3'-diphosphate 5'-triphosphate (R00429, EC 2.7.6.5). Catalysed by GTP diphosphokinase / guanosine-3',5'-bis(diphosphate) 3'-diphosphatase: IFJ75_06360.
Guanosine 3'-diphosphate 5'-triphosphate <=> Guanosine 3',5'-bis(diphosphate). Guanosine 3'-diphosphate 5'-triphosphate + H2O <=> Guanosine 3',5'-bis(diphosphate) + Orthophosphate (R03409, EC 3.6.1.11, 3.6.1.40). Catalysed by exopolyphosphatase / guanosine-5'-triphosphate,3'-diphosphate pyrophosphatase: IFJ75_03460, IFJ75_06080.
Guanosine 3',5'-bis(diphosphate) <=> GDP. Guanosine 3',5'-bis(diphosphate) + H2O <=> GDP + Diphosphate (R00336, EC 3.1.7.2). Catalysed by GTP diphosphokinase / guanosine-3',5'-bis(diphosphate) 3'-diphosphatase: IFJ75_06360.
IDP <=> ITP. ATP + IDP <=> ADP + ITP (R00722, EC 2.7.4.6). Catalysed by nucleoside-diphosphate kinase: ndk.
ITP => IMP. ITP + H2O <=> IMP + Diphosphate (R00720, EC 3.6.1.66). Catalysed by XTP/dITP diphosphohydrolase: rdgB; nucleoside triphosphate diphosphatase: mazG.
alpha-D-Ribose 1-phosphate <=> D-Ribose 5-phosphate (R01057, EC 5.4.2.2). Catalysed by phosphoglucomutase: IFJ75_00520; phosphomannomutase / phosphoglucomutase: IFJ75_14135.
XTP => Xanthosine 5'-phosphate. XTP + H2O <=> Xanthosine 5'-phosphate + Diphosphate (R02720, EC 3.6.1.66). Catalysed by XTP/dITP diphosphohydrolase: rdgB.
dIDP <=> dITP. ATP + dIDP <=> ADP + dITP (R03530, EC 2.7.4.6). Catalysed by nucleoside-diphosphate kinase: ndk.
dITP => 2'-Deoxyinosine 5'-phosphate. dITP + H2O <=> 2'-Deoxyinosine 5'-phosphate + Diphosphate (R03531, EC 3.6.1.66). Catalysed by XTP/dITP diphosphohydrolase: rdgB.
2',3'-Cyclic AMP => 3'-AMP. 2',3'-Cyclic AMP + H2O <=> 3'-AMP (R03537, EC 3.1.4.16). Catalysed by 2',3'-cyclic-nucleotide 2'-phosphodiesterase: IFJ75_01430.
3'-AMP => Adenosine. 3'-AMP + H2O <=> Adenosine + Orthophosphate (R01562, EC 3.1.3.6). Catalysed by 5'/3'-nucleotidase: surE.
2',3'-Cyclic GMP => Guanosine 3'-phosphate. 2',3'-Cyclic GMP + H2O <=> Guanosine 3'-phosphate (R05135, EC 3.1.4.16). Catalysed by 2',3'-cyclic-nucleotide 2'-phosphodiesterase: IFJ75_01430.
Guanosine 3'-phosphate => Guanosine. Guanosine 3'-phosphate + H2O <=> Guanosine + Orthophosphate (R02148, EC 3.1.3.6). Catalysed by 5'/3'-nucleotidase: surE.
Sulfate => Adenylyl sulfate. ATP + Sulfate <=> Diphosphate + Adenylyl sulfate (R00529, EC 2.7.7.4). Catalysed by bifunctional enzyme CysN/CysC: cysN (IFJ75_14215); sulfate adenylyltransferase subunit 2: cysD (IFJ75_14210).
Adenylyl sulfate => 3'-Phosphoadenylyl sulfate. ATP + Adenylyl sulfate <=> ADP + 3'-Phosphoadenylyl sulfate (R00509, EC 2.7.1.25). Catalysed by bifunctional enzyme CysN/CysC: cysN.

Compounds on the reference map, across all species
ATP; ADP; CO2; Ammonia; AMP; GDP; Glycine; DNA; GTP; RNA; Glyoxylate; 3'-Phosphoadenylyl sulfate; Adenosine 3',5'-bisphosphate; Sulfate; L-Glutamine; ITP; Urea; IDP; D-Ribose 5-phosphate; 5-Phospho-alpha-D-ribose 1-diphosphate; IMP; dATP; GMP; Adenine; Carbamoyl phosphate; dADP; Oxalate; Adenosine; Adenylyl sulfate; Guanine; Hypoxanthine; dGTP; HCO3-; Inosine; ADP-ribose; Deoxyguanosine; dAMP; dGDP; dGMP; Urate; Xanthine; Guanosine; Allantoate; Deoxyadenosine; 3',5'-Cyclic AMP; (S)-Ureidoglycolate; alpha-D-Ribose 1-phosphate; Xanthosine 5'-phosphate; XTP; Oxalureate; 3',5'-Cyclic GMP; Guanosine 3',5'-bis(diphosphate); P1,P4-Bis(5'-adenosyl)tetraphosphate; P1,P4-Bis(5'-guanosyl) tetraphosphate; dIDP; dITP; 3'-AMP; Oxamate; Xanthosine; (S)-Ureidoglycine; (R)(-)-Allantoin; (S)-Allantoin; 2',3'-Cyclic AMP; N-Formiminoglycine; 5-Phosphoribosylamine; Aminoimidazole ribotide; Adenosine tetraphosphate; Inosine 5'-tetraphosphate; N6-(1,2-Dicarboxyethyl)-AMP; 5'-Phosphoribosylglycinamide; 5-Amino-4-imidazolecarboxyamide; 5'-Phosphoribosyl-N-formylglycinamide; P1,P4-Bis(5'-xanthosyl) tetraphosphate; Guanosine 3'-diphosphate 5'-triphosphate; 2-(Formamido)-N1-(5'-phosphoribosyl)acetamidine; 1-(5'-Phosphoribosyl)-5-amino-4-imidazolecarboxamide; 1-(5'-Phosphoribosyl)-5-formamido-4-imidazolecarboxamide; 1-(5-Phospho-D-ribosyl)-5-amino-4-imidazolecarboxylate; 1-(5'-Phosphoribosyl)-5-amino-4-(N-succinocarboxamide)-imidazole; 5-Aminoimidazole; Deoxyinosine; Urate-3-ribonucleoside; 5-Ureido-4-imidazole carboxylate; 5-Amino-4-imidazole carboxylate; Acetyl adenylate; Guanosine 3'-phosphate; 2',3'-Cyclic GMP; Imidazolone; 2'-Deoxyinosine 5'-phosphate; P1,P3-Bis(5'-adenosyl) triphosphate; 5'-Benzoylphosphoadenosine; 5'-Butyrylphosphoinosine; 5-Hydroxyisourate; 5-Hydroxy-2-oxo-4-ureido-2,5-dihydro-1H-imidazole-5-carboxylate; 5-Carboxyamino-1-(5-phospho-D-ribosyl)imidazole; N6-Succino-2-amino-2'-deoxyadenylate; dZMP; dZDP; dZTP; 8-Hydroxyadenine; 2,8-Dihydroxyadenine

Name of this pathway: Purine metabolism - Brevundimonas goettingensis
KEGG pathway bgoe00230
Class: Metabolism > Nucleotide metabolism

Modules complete in this genome
De novo purine biosynthesis, PRPP + glutamine => IMP (M00048)
Adenine ribonucleotide biosynthesis, IMP => ADP,ATP (M00049)
Guanine ribonucleotide biosynthesis, IMP => GDP,GTP (M00050)
Deoxyribonucleotide biosynthesis, ADP/GDP/CDP/UDP => dATP/dGTP/dCTP/dUTP (M00053)
PRPP biosynthesis, ribose-5P => PRPP (M00005)
Adenine ribonucleotide degradation, AMP => Urate (M00958)

Related pathways
Pentose phosphate pathway; Arginine biosynthesis; Alanine, aspartate and glutamate metabolism; Glycine, serine and threonine metabolism; Histidine metabolism; Glyoxylate and dicarboxylate metabolism; Thiamine metabolism; Riboflavin metabolism; Folate biosynthesis
